Organism: Zea mays
Source: MapMan bin assignment (MapMan store resource 537)

Genes assigned to this bin (1):
- LOC100279349 (uncharacterized LOC100279349)

MapMan bin: Protein biosynthesis > ribosome biogenesis > rRNA biosynthesis > ITS2 rRNA removal > pre-rRNA cleavage factor (LAS1)
Identifier: 17.1.1.9.1
Parent bin: Protein biosynthesis > ribosome biogenesis > rRNA biosynthesis > ITS2 rRNA removal
